Selenocysteinyl-tRNA(Sec) biosynthesis in Microbacterium lacticum

Class: Aminoacyl-tRNA biosynthesis. Proteins placed by automatic annotation (unreviewed entries).

Sub-pathway: L-seryl-tRNA(Sec) from L-serine and tRNA(Sec)
Step 1 of 1: serine--tRNA ligase (EC 6.1.1.11). Genes: serS (FHX68_2293, A0A4Y3UMD1)
  tRNA(Ser) + L-serine + ATP = L-seryl-tRNA(Ser) + AMP + diphosphate + H(+) [RHEA:12292]
  tRNA(Sec) + L-serine + ATP = L-seryl-tRNA(Sec) + AMP + diphosphate + H(+) [RHEA:42580]
